Organism: Physcomitrium patens
Source: MapMan bin assignment (MapMan 3, cosmoss V1.6)

HECT (17):
Pp1s103_43V6.1, Pp1s116_90V6.1, Pp1s138_130V6.1, Pp1s148_98V6.1, Pp1s15_454V6.1, Pp1s15_454V6.2, Pp1s173_137V6.1, Pp1s205_47V6.1, Pp1s205_47V6.2, Pp1s229_59V6.1, Pp1s263_1V6.1, Pp1s263_20V6.1, Pp1s347_22V6.1, Pp1s347_22V6.2, Pp1s42_128V6.1, Pp1s42_128V6.2, Pp1s88_123V6.1

RING (252):
Pp1s100_63V6.1, Pp1s100_63V6.2, Pp1s100_96V6.1, Pp1s102_105V6.1, Pp1s102_126V6.1, Pp1s102_126V6.2, Pp1s102_135V6.1, Pp1s102_135V6.2, Pp1s102_135V6.3, Pp1s102_135V6.4, Pp1s104_101V6.1, Pp1s104_101V6.2, Pp1s104_126V6.1, Pp1s109_251V6.1, Pp1s114_2V6.1, Pp1s114_84V6.1, Pp1s115_36V6.1, Pp1s115_66V6.1, Pp1s116_111V6.1, Pp1s121_28V6.1, Pp1s121_28V6.2, Pp1s124_87V6.1, Pp1s124_89V6.1, Pp1s124_89V6.2, Pp1s124_89V6.3,
Pp1s127_49V6.1, Pp1s129_181V6.1, Pp1s129_60V6.1, Pp1s129_63V6.1, Pp1s129_90V6.1, Pp1s12_190V6.1, Pp1s12_190V6.2, Pp1s12_190V6.3, Pp1s131_9V6.1, Pp1s131_9V6.2, Pp1s131_9V6.3, Pp1s133_51V6.1, Pp1s137_264V6.1, Pp1s138_12V6.1, Pp1s13_130V6.1, Pp1s13_167V6.1, Pp1s13_167V6.2, Pp1s13_181V6.1, Pp1s13_181V6.2, Pp1s13_181V6.3, Pp1s13_181V6.4, Pp1s13_181V6.5, Pp1s13_197V6.1, Pp1s13_197V6.2, Pp1s13_213V6.1,
Pp1s144_17V6.1, Pp1s145_136V6.1, Pp1s145_174V6.1, Pp1s148_106V6.1, Pp1s14_164V6.1, Pp1s14_43V6.1, Pp1s14_73V6.1, Pp1s150_58V6.1, Pp1s154_11V6.1, Pp1s156_28V6.1, Pp1s156_73V6.1, Pp1s158_15V6.1, Pp1s159_31V6.1, Pp1s159_31V6.2, Pp1s159_31V6.3, Pp1s159_31V6.4, Pp1s15_162V6.1, Pp1s15_293V6.1, Pp1s160_150V6.1, Pp1s161_109V6.1, Pp1s161_126V6.1, Pp1s164_107V6.1, Pp1s165_14V6.1, Pp1s166_30V6.1, Pp1s166_91V6.1,
Pp1s16_275V6.1, Pp1s16_275V6.2, Pp1s16_83V6.1, Pp1s170_99V6.1, Pp1s170_99V6.2, Pp1s175_124V6.1, Pp1s175_124V6.2, Pp1s178_72V6.1, Pp1s178_72V6.2, Pp1s178_72V6.3, Pp1s1828_1V6.1, Pp1s183_16V6.1, Pp1s184_39V6.1, Pp1s184_39V6.3, Pp1s184_39V6.4, Pp1s185_139V6.1, Pp1s185_21V6.1, Pp1s189_9V6.1, Pp1s192_80V6.1, Pp1s194_136V6.1, Pp1s19_103V6.1, Pp1s19_103V6.2, Pp1s20_276V6.1, Pp1s20_328V6.1, Pp1s212_60V6.1,
Pp1s212_60V6.2, Pp1s212_60V6.3, Pp1s217_32V6.1, Pp1s21_413V6.1, Pp1s21_413V6.2, Pp1s220_53V6.1, Pp1s223_105V6.1, Pp1s223_105V6.2, Pp1s223_105V6.3, Pp1s223_128V6.1, Pp1s22_135V6.1, Pp1s233_110V6.1, Pp1s236_41V6.1, Pp1s23_71V6.1, Pp1s23_89V6.1, Pp1s242_2V6.1, Pp1s243_90V6.1, Pp1s245_25V6.1, Pp1s245_25V6.2, Pp1s24_209V6.1, Pp1s24_35V6.1, Pp1s24_35V6.2, Pp1s257_58V6.1, Pp1s258_12V6.1, Pp1s262_52V6.1,
Pp1s267_85V6.1, Pp1s269_85V6.1, Pp1s26_133V6.1, Pp1s26_247V6.1, Pp1s275_85V6.1, Pp1s281_120V6.1, Pp1s282_31V6.1, Pp1s284_21V6.1, Pp1s286_47V6.1, Pp1s288_2V6.1, Pp1s28_303V6.1, Pp1s28_346V6.1, Pp1s307_2V6.2, Pp1s307_59V6.1, Pp1s30_112V6.1, Pp1s30_112V6.2, Pp1s312_65V6.1, Pp1s313_51V6.1, Pp1s316_46V6.1, Pp1s333_22V6.1, Pp1s338_55V6.1, Pp1s338_55V6.2, Pp1s34_207V6.1, Pp1s34_207V6.2, Pp1s355_60V6.1,
Pp1s357_50V6.1, Pp1s357_50V6.2, Pp1s358_44V6.1, Pp1s369_26V6.1, Pp1s371_2V6.1, Pp1s371_2V6.2, Pp1s371_2V6.3, Pp1s373_16V6.1, Pp1s373_16V6.2, Pp1s376_4V6.1, Pp1s37_80V6.1, Pp1s381_35V6.1, Pp1s381_35V6.2, Pp1s382_38V6.1, Pp1s388_7V6.1, Pp1s38_53V6.1, Pp1s399_20V6.1, Pp1s39_139V6.1, Pp1s3_111V6.1, Pp1s3_252V6.1, Pp1s3_270V6.1, Pp1s3_307V6.1, Pp1s3_414V6.1, Pp1s40_296V6.1, Pp1s412_47V6.1,
Pp1s41_270V6.1, Pp1s423_29V6.1, Pp1s427_3V6.1, Pp1s42_244V6.1, Pp1s430_29V6.1, Pp1s43_233V6.1, Pp1s444_19V6.1, Pp1s455_5V6.1, Pp1s45_255V6.1, Pp1s45_255V6.2, Pp1s469_15V6.1, Pp1s46_78V6.1, Pp1s47_310V6.1, Pp1s491_21V6.1, Pp1s49_225V6.1, Pp1s49_29V6.1, Pp1s4_427V6.1, Pp1s509_10V6.1, Pp1s51_131V6.1, Pp1s52_102V6.1, Pp1s52_256V6.1, Pp1s52_256V6.2, Pp1s52_256V6.3, Pp1s52_256V6.4, Pp1s58_112V6.1,
Pp1s58_112V6.2, Pp1s59_95V6.1, Pp1s5_439V6.1, Pp1s60_192V6.1, Pp1s62_86V6.1, Pp1s64_60V6.1, Pp1s64_9V6.1, Pp1s65_5V6.1, Pp1s66_183V6.1, Pp1s66_183V6.2, Pp1s67_169V6.1, Pp1s6_257V6.1, Pp1s6_268V6.2, Pp1s6_282V6.1, Pp1s71_162V6.1, Pp1s71_30V6.1, Pp1s73_131V6.1, Pp1s73_3V6.1, Pp1s74_109V6.1, Pp1s74_119V6.1, Pp1s74_81V6.1, Pp1s76_12V6.1, Pp1s76_12V6.2, Pp1s77_113V6.1, Pp1s78_164V6.1,
Pp1s78_216V6.1, Pp1s79_134V6.1, Pp1s7_49V6.1, Pp1s7_49V6.2, Pp1s7_49V6.3, Pp1s81_169V6.1, Pp1s85_173V6.1, Pp1s88_138V6.1, Pp1s90_223V6.1, Pp1s90_225V6.1, Pp1s90_225V6.3, Pp1s90_225V6.4, Pp1s90_225V6.5, Pp1s91_72V6.1, Pp1s91_74V6.1, Pp1s97_64V6.1, Pp1s98_119V6.1, Pp1s98_141V6.1, Pp1s98_141V6.2, Pp1s98_77V6.1, Pp1s99_108V6.1, Pp1s9_199V6.1, Pp1s9_310V6.1, Pp1s9_310V6.2, Pp1s9_310V6.3,
Pp1s9_415V6.1, Pp1s9_415V6.2

SCF (184):
Pp1s101_148V6.1, Pp1s113_193V6.1, Pp1s117_164V6.1, Pp1s120_118V6.1, Pp1s122_27V6.1, Pp1s122_27V6.2, Pp1s123_104V6.1, Pp1s123_163V6.1, Pp1s123_21V6.1, Pp1s123_81V6.1, Pp1s126_133V6.1, Pp1s126_133V6.2, Pp1s126_133V6.3, Pp1s128_42V6.1, Pp1s136_109V6.1, Pp1s136_91V6.1, Pp1s137_148V6.1, Pp1s137_148V6.2, Pp1s13_130V6.1, Pp1s13_168V6.1, Pp1s13_339V6.1, Pp1s140_66V6.1, Pp1s143_152V6.1, Pp1s144_158V6.1, Pp1s144_94V6.1,
Pp1s146_127V6.1, Pp1s148_40V6.1, Pp1s14_238V6.1, Pp1s152_91V6.1, Pp1s152_93V6.1, Pp1s152_93V6.2, Pp1s153_170V6.1, Pp1s153_79V6.1, Pp1s153_79V6.2, Pp1s153_79V6.3, Pp1s153_79V6.4, Pp1s153_79V6.5, Pp1s155_7V6.1, Pp1s15_438V6.1, Pp1s162_107V6.1, Pp1s162_107V6.2, Pp1s169_153V6.1, Pp1s16_2V6.1, Pp1s173_124V6.1, Pp1s177_52V6.1, Pp1s17_115V6.1, Pp1s180_107V6.1, Pp1s180_48V6.1, Pp1s187_72V6.1, Pp1s188_33V6.1,
Pp1s191_120V6.1, Pp1s191_121V6.1, Pp1s191_121V6.2, Pp1s191_122V6.1, Pp1s191_124V6.1, Pp1s191_127V6.1, Pp1s191_127V6.2, Pp1s191_127V6.3, Pp1s194_4V6.1, Pp1s194_4V6.2, Pp1s194_4V6.3, Pp1s194_4V6.4, Pp1s196_87V6.1, Pp1s197_61V6.1, Pp1s1_376V6.1, Pp1s204_102V6.1, Pp1s211_131V6.1, Pp1s211_131V6.2, Pp1s211_148V6.1, Pp1s212_105V6.1, Pp1s215_10V6.1, Pp1s217_66V6.1, Pp1s21_159V6.1, Pp1s220_85V6.1, Pp1s220_85V6.2,
Pp1s222_14V6.1, Pp1s222_25V6.1, Pp1s223_60V6.1, Pp1s225_10V6.1, Pp1s22_56V6.1, Pp1s23_195V6.1, Pp1s24_275V6.1, Pp1s24_60V6.1, Pp1s24_60V6.2, Pp1s257_16V6.1, Pp1s257_26V6.1, Pp1s258_31V6.1, Pp1s25_215V6.1, Pp1s25_254V6.1, Pp1s262_28V6.1, Pp1s269_51V6.1, Pp1s273_68V6.1, Pp1s277_20V6.1, Pp1s279_17V6.1, Pp1s284_41V6.1, Pp1s28_148V6.1, Pp1s291_59V6.1, Pp1s293_11V6.1, Pp1s293_88V6.1, Pp1s293_89V6.1,
Pp1s297_68V6.1, Pp1s2_585V6.1, Pp1s303_18V6.1, Pp1s303_56V6.1, Pp1s303_56V6.2, Pp1s30_150V6.1, Pp1s30_150V6.2, Pp1s30_358V6.1, Pp1s33_76V6.1, Pp1s340_39V6.1, Pp1s340_39V6.2, Pp1s34_109V6.1, Pp1s34_109V6.2, Pp1s352_10V6.1, Pp1s352_61V6.1, Pp1s364_6V6.1, Pp1s364_6V6.2, Pp1s36_139V6.1, Pp1s370_10V6.1, Pp1s371_26V6.1, Pp1s371_26V6.2, Pp1s396_2V6.1, Pp1s3_371V6.1, Pp1s3_373V6.1, Pp1s41_115V6.1,
Pp1s41_115V6.2, Pp1s424_27V6.1, Pp1s42_194V6.1, Pp1s43_56V6.1, Pp1s43_58V6.1, Pp1s44_198V6.1, Pp1s45_187V6.1, Pp1s46_277V6.1, Pp1s47_57V6.1, Pp1s48_209V6.1, Pp1s48_68V6.1, Pp1s49_174V6.1, Pp1s49_196V6.1, Pp1s49_196V6.2, Pp1s49_273V6.1, Pp1s49_273V6.2, Pp1s49_273V6.3, Pp1s49_273V6.4, Pp1s4_234V6.1, Pp1s4_234V6.2, Pp1s51_109V6.1, Pp1s51_183V6.1, Pp1s536_11V6.1, Pp1s546_4V6.1, Pp1s546_4V6.2,
Pp1s56_121V6.1, Pp1s58_49V6.1, Pp1s5_151V6.1, Pp1s5_338V6.1, Pp1s61_109V6.1, Pp1s68_186V6.1, Pp1s68_186V6.2, Pp1s68_186V6.3, Pp1s68_88V6.1, Pp1s70_181V6.1, Pp1s72_185V6.1, Pp1s72_97V6.1, Pp1s72_97V6.2, Pp1s73_166V6.1, Pp1s74_34V6.1, Pp1s79_129V6.1, Pp1s7_342V6.1, Pp1s80_86V6.1, Pp1s81_211V6.1, Pp1s82_106V6.1, Pp1s82_106V6.2, Pp1s844_1V6.1, Pp1s88_155V6.2, Pp1s88_55V6.1, Pp1s89_266V6.1,
Pp1s8_285V6.1, Pp1s90_156V6.1, Pp1s91_72V6.1, Pp1s91_74V6.1, Pp1s95_130V6.1, Pp1s96_233V6.1, Pp1s97_169V6.1, Pp1s98_185V6.1, Pp1s9_292V6.1

APC (6):
Pp1s31_229V6.1, Pp1s402_27V6.1, Pp1s172_21V6.1, Pp1s42_273V6.1, Pp1s332_40V6.1, Pp1s123_72V6.1

BTB/POZ Cullin3 (13):
Pp1s146_84V6.1 Pp1s148_71V6.1 Pp1s205_22V6.1 Pp1s271_32V6.1 Pp1s311_38V6.1 Pp1s314_51V6.1 Pp1s314_51V6.3 Pp1s31_336V6.1 Pp1s349_1V6.1 Pp1s365_10V6.1 Pp1s37_156V6.1 Pp1s48_17V6.1 Pp1s84_83V6.1

DCX (2):
Pp1s203_55V6.1, Pp1s458_4V6.1

Unspecified (10):
Pp1s14_61V6.1, Pp1s215_86V6.1, Pp1s48_240V6.1, Pp1s7_222V6.1, Pp1s22_112V6.1, Pp1s347_35V6.1, Pp1s46_198V6.1, Pp1s242_100V6.1, Pp1s65_250V6.1, Pp1s381_4V6.1

MapMan bin: protein > degradation > ubiquitin > E3
Identifier: 29.5.11.4
Parent bin: protein > degradation > ubiquitin
Child terms with annotated genes: protein > degradation > ubiquitin > E3 > HECT (17); protein > degradation > ubiquitin > E3 > RING (252); protein > degradation > ubiquitin > E3 > SCF (184); protein > degradation > ubiquitin > E3 > APC (6); protein > degradation > ubiquitin > E3 > BTB/POZ Cullin3 (13); protein > degradation > ubiquitin > E3 > DCX (2); protein > degradation > ubiquitin > E3 > unspecified (10)
